# Amino sugar and nucleotide sugar metabolism - Sphingobacterium multivorum
KEGG pathway smui00520
Organism: Sphingobacterium multivorum (Prokaryotes > Bacteria > Bacteroidota > Sphingobacterium)
The steps and any description are KEGG's general ones. This genome's genes are matched to them by orthology.
Class: Metabolism > Glycan biosynthesis and metabolism

## UDP-Glc biosynthesis, Glc => UDP-Glc (module M00549, complete in this genome)
(1) alpha-D-Glucose => alpha-D-Glucose 6-phosphate. ATP + alpha-D-Glucose <=> ADP + alpha-D-Glucose 6-phosphate (R01786, EC 2.7.1.2). Catalysed by glucokinase: I6J00_10530.
(2) alpha-D-Glucose 6-phosphate <=> D-Glucose 1-phosphate. D-Glucose 1-phosphate <=> alpha-D-Glucose 6-phosphate (R00959, EC 5.4.2.2). Catalysed by phosphoglucomutase: I6J00_17205.
(3) D-Glucose 1-phosphate <=> UDP-glucose. UTP + D-Glucose 1-phosphate <=> Diphosphate + UDP-glucose (R00289, EC 2.7.7.9). Catalysed by UTP--glucose-1-phosphate uridylyltransferase: I6J00_16570.

## GDP-Man biosynthesis, Fru-6P => GDP-Man (module M01000, complete in this genome)
(1) D-Fructose 6-phosphate <=> D-Mannose 6-phosphate. D-Mannose 6-phosphate <=> D-Fructose 6-phosphate (R00772, EC 5.3.1.8). Catalysed by mannose-6-phosphate isomerase: I6J00_13230.
(2) D-Mannose 6-phosphate <=> D-Mannose 1-phosphate (R01818, EC 5.4.2.8). Catalysed by phosphomannomutase: glmM (I6J00_11335).
(3) D-Mannose 1-phosphate <=> GDP-mannose. GTP + D-Mannose 1-phosphate <=> Diphosphate + GDP-mannose (R00885, EC 2.7.7.13). Catalysed by mannose-1-phosphate guanylyltransferase: I6J00_17810.

## UDP-Gal biosynthesis, Gal => UDP-Gal (module M00554, complete in this genome)
(1) alpha-D-Galactose => alpha-D-Galactose 1-phosphate. ATP + alpha-D-Galactose <=> ADP + alpha-D-Galactose 1-phosphate (R01092, EC 2.7.1.6). Catalysed by galactokinase: galK (I6J00_15250).
(2) alpha-D-Galactose 1-phosphate <=> UDP-alpha-D-galactose. UDP-glucose + alpha-D-Galactose 1-phosphate <=> D-Glucose 1-phosphate + UDP-alpha-D-galactose (R00955, EC 2.7.7.12). Catalysed by UDPglucose--hexose-1-phosphate uridylyltransferase: I6J00_15255.

## UDP-MurNAc biosynthesis, Fru-6P => UDP-MurNAc (module M00995, partly present)
(1) D-Fructose 6-phosphate => D-Glucosamine 6-phosphate. L-Glutamine + D-Fructose 6-phosphate <=> L-Glutamate + D-Glucosamine 6-phosphate (R00768, EC 2.6.1.16). Catalysed by glutamine---fructose-6-phosphate transaminase (isomerizing): glmS (I6J00_05705).
(2) D-Glucosamine 6-phosphate <=> alpha-D-Glucosamine 1-phosphate. Reaction R02060. No gene is listed for this step.
(3) alpha-D-Glucosamine 1-phosphate => N-Acetyl-alpha-D-glucosamine 1-phosphate. Reaction R05332. No gene is listed for this step.
(4) N-Acetyl-alpha-D-glucosamine 1-phosphate => UDP-N-acetyl-alpha-D-glucosamine. Reaction R00416. No gene is listed for this step.
(5) UDP-N-acetyl-alpha-D-glucosamine => UDP-N-acetyl-3-(1-carboxyvinyl)-D-glucosamine. Phosphoenolpyruvate + UDP-N-acetyl-alpha-D-glucosamine <=> UDP-N-acetyl-3-(1-carboxyvinyl)-D-glucosamine + Orthophosphate (R00660, EC 2.5.1.7). Catalysed by UDP-N-acetylglucosamine 1-carboxyvinyltransferase: murA (I6J00_11715).
(6) UDP-N-acetyl-3-(1-carboxyvinyl)-D-glucosamine => UDP-N-acetylmuramate. UDP-N-acetylmuramate + NAD+ <=> UDP-N-acetyl-3-(1-carboxyvinyl)-D-glucosamine + NADH + H+ (R03191, EC 1.3.1.98). Catalysed by UDP-N-acetylmuramate dehydrogenase: murB (I6J00_25205). Alternatively: UDP-N-acetylmuramate + NADP+ <=> UDP-N-acetyl-3-(1-carboxyvinyl)-D-glucosamine + NADPH + H+ (R03192, EC 1.3.1.98). Catalysed by UDP-N-acetylmuramate dehydrogenase: murB.

## Further reactions
1,6-Anhydro-N-acetyl-beta-muramate => N-Acetylmuramic acid 6-phosphate. ATP + 1,6-Anhydro-N-acetyl-beta-muramate + H2O <=> ADP + N-Acetylmuramic acid 6-phosphate (R12755, EC 2.7.1.170). Catalysed by anhydro-N-acetylmuramic acid kinase: I6J00_16810.
UDP-glucose => UDP-glucuronate. UDP-glucose + H2O + 2 NAD+ <=> UDP-glucuronate + 2 NADH + 2 H+ (R00286, EC 1.1.1.22). Catalysed by UDPglucose 6-dehydrogenase: I6J00_15195, I6J00_17790, I6J00_18215.
UDP-glucose <=> UDP-alpha-D-galactose (R00291, EC 5.1.3.2). Catalysed by UDP-glucose 4-epimerase: galE (I6J00_18935).
D-Glucosamine 6-phosphate => D-Fructose 6-phosphate. D-Glucosamine 6-phosphate + H2O <=> D-Fructose 6-phosphate + Ammonia (R00765, EC 3.5.99.6). Catalysed by glucosamine-6-phosphate deaminase: nagB (I6J00_17565).
Chitin => N-Acetyl-D-glucosamine. Chitin + H2O <=> N-Acetyl-D-glucosamine + Chitin (R01206, EC 3.2.1.14). Catalysed by chitinase: I6J00_12345.
N-Acetyl-D-glucosamine <=> N-Acetyl-D-mannosamine (R01207, EC 5.1.3.8). Catalysed by N-acylglucosamine 2-epimerase: I6J00_22065.
N-Acetyl-D-glucosamine 6-phosphate => D-Glucosamine 6-phosphate. N-Acetyl-D-glucosamine 6-phosphate + H2O <=> D-Glucosamine 6-phosphate + Acetate (R02059, EC 3.5.1.25). Catalysed by N-acetylglucosamine-6-phosphate deacetylase: nagA (I6J00_15015).
Chitin => Chitobiose. Chitin + H2O <=> Chitobiose + Chitin (R02334, EC 3.2.1.14). Catalysed by chitinase: I6J00_12345.
Chitobiose => N-Acetyl-D-glucosamine. Chitobiose + H2O <=> 2 N-Acetyl-D-glucosamine (R00022, EC 3.2.1.52). Catalysed by beta-N-acetylhexosaminidase: I6J00_15145; hexosaminidase: I6J00_09195, I6J00_17580, I6J00_18315, I6J00_20020, I6J00_20340.
N-Acetylmuramic acid 6-phosphate <=> N-Acetyl-D-glucosamine 6-phosphate. (R)-Lactate + N-Acetyl-D-glucosamine 6-phosphate <=> N-Acetylmuramic acid 6-phosphate + H2O (R08555, EC 4.2.1.126). Catalysed by N-acetylmuramic acid 6-phosphate etherase: murQ (I6J00_14955).
alpha-D-Glucose 6-phosphate <=> beta-D-Fructose 6-phosphate (R02740, EC 5.3.1.9). Catalysed by glucose-6-phosphate isomerase: pgi (I6J00_17685), pgi (I6J00_23205).
alpha-D-Glucose 6-phosphate <=> D-Fructose 6-phosphate (R13199, EC 5.3.1.9). Catalysed by glucose-6-phosphate isomerase: pgi.
D-Glucose 1-phosphate <=> ADP-glucose. ATP + D-Glucose 1-phosphate <=> Diphosphate + ADP-glucose (R00948, EC 2.7.7.27). Catalysed by glucose-1-phosphate adenylyltransferase: I6J00_00545, I6J00_00725.
Arabinan => L-Arabinose. Arabinan + H2O <=> Arabinan + L-Arabinose (R01762, EC 3.2.1.55). Catalysed by alpha-L-arabinofuranosidase: I6J00_14160, I6J00_14155; arabinoxylan arabinofuranohydrolase: I6J00_09400.
GDP-L-fucose <=> GDP-4-dehydro-6-deoxy-D-mannose. GDP-L-fucose + NADP+ <=> GDP-4-dehydro-6-deoxy-D-mannose + NADPH + H+ (R05692, EC 1.1.1.271). Catalysed by GDP-L-fucose synthase: I6J00_15375.
D-Fructose => D-Fructose 6-phosphate. ATP + D-Fructose <=> ADP + D-Fructose 6-phosphate (R00760, EC 2.7.1.4). Catalysed by fructokinase: I6J00_23875.

## Other genes on the map
I6J00_22045: dihydrodipicolinate synthase family protein [K01639; EC 4.1.3.3]
I6J00_17670: nucleotide sugar dehydrogenase [K02474; EC 1.1.1.136, 1.1.1.-]
gmd (I6J00_19695): GDP-mannose 4,6-dehydratase [K01711; EC 4.2.1.47]

## Modules complete in this genome
UDP-Glc biosynthesis, Glc => UDP-Glc (M00549)
UDP-Gal biosynthesis, Gal => UDP-Gal (M00554)
GDP-Man biosynthesis, Fru-6P => GDP-Man (M01000)
